A KEGG organism pathway
Organism: Microbacterium testaceum (Prokaryotes > Bacteria > Actinomycetota > Microbacterium)
Genes are placed on KEGG's reference pathway by orthology. The organism may not use every step.

[Reaction sequence 1]
1) Pantothenate => D-4'-Phosphopantothenate. ATP + Pantothenate <=> ADP + D-4'-Phosphopantothenate (R03018, EC 2.7.1.33). Catalysed by type I pantothenate kinase: coaA (MTES_0829).
2) D-4'-Phosphopantothenate => (R)-4'-Phosphopantothenoyl-L-cysteine. CTP + D-4'-Phosphopantothenate + L-Cysteine <=> CMP + Diphosphate + (R)-4'-Phosphopantothenoyl-L-cysteine (R04231, EC 6.3.2.5). Catalysed by phosphopantothenoylcysteine decarboxylase / phosphopantothenate---cysteine ligase: coaBC (MTES_2778).
3) (R)-4'-Phosphopantothenoyl-L-cysteine => Pantetheine 4'-phosphate. (R)-4'-Phosphopantothenoyl-L-cysteine <=> Pantetheine 4'-phosphate + CO2 (R03269, EC 4.1.1.36). Catalysed by phosphopantothenoylcysteine decarboxylase / phosphopantothenate---cysteine ligase: coaBC.
4) Pantetheine 4'-phosphate <=> Dephospho-CoA. ATP + Pantetheine 4'-phosphate <=> Diphosphate + Dephospho-CoA (R03035, EC 2.7.7.3). Catalysed by pantetheine-phosphate adenylyltransferase: coaD (MTES_3240).
5) Dephospho-CoA => CoA. ATP + Dephospho-CoA <=> ADP + CoA (R00130, EC 2.7.1.24). Catalysed by dephospho-CoA kinase: MTES_3671.

[Reaction sequence 2 (genes listed for only part of it)]
1) L-Valine <=> 3-Methyl-2-oxobutanoic acid. L-Valine + 2-Oxoglutarate <=> 3-Methyl-2-oxobutanoic acid + L-Glutamate (R01214, EC 2.6.1.42). Catalysed by branched-chain amino acid aminotransferase: ilvE (MTES_3205).
2) 3-Methyl-2-oxobutanoic acid => 2-Dehydropantoate. 5,10-Methylenetetrahydrofolate + 3-Methyl-2-oxobutanoic acid + H2O <=> Tetrahydrofolate + 2-Dehydropantoate (R01226, EC 2.1.2.11). Catalysed by 3-methyl-2-oxobutanoate hydroxymethyltransferase: MTES_1048.
3) 2-Dehydropantoate <=> (R)-Pantoate. Reaction R02472. No gene is listed for this step.
4) New starting compound: L-Aspartate => beta-Alanine. Reaction R00489. No gene is listed for this step.
5) (R)-Pantoate + beta-Alanine => Pantothenate. ATP + (R)-Pantoate + beta-Alanine <=> AMP + Diphosphate + Pantothenate (R02473, EC 6.3.2.1). Catalysed by pantoate--beta-alanine ligase: MTES_1047, MTES_1071.

[Further reactions]
  CoA + Apo-[acyl-carrier protein] => Acyl-carrier protein + Adenosine 3',5'-bisphosphate. CoA + Apo-[acyl-carrier protein] <=> Adenosine 3',5'-bisphosphate + Acyl-carrier protein (R01625, EC 2.7.8.7, 2.7.8.-). Catalysed by holo-[acyl-carrier protein] synthase: MTES_0827; 4'-phosphopantetheinyl transferase: MTES_2718.
  Pyruvate => (S)-2-Acetolactate. (S)-2-Acetolactate + CO2 <=> 2 Pyruvate (R00226, EC 2.2.1.6). Catalysed by acetolactate synthase I/II/III large subunit: MTES_0672, ilvB (MTES_3194); acetolactate synthase I/III small subunit: ilvH (MTES_3195).
  (S)-2-Acetolactate => (R)-2,3-Dihydroxy-3-methylbutanoate. (R)-2,3-Dihydroxy-3-methylbutanoate + NADP+ <=> (S)-2-Acetolactate + NADPH + H+ (R04439, EC 1.1.1.86). Catalysed by ketol-acid reductoisomerase: ilvC (MTES_3196).
  (R)-2,3-Dihydroxy-3-methylbutanoate => 3-Methyl-2-oxobutanoic acid. (R)-2,3-Dihydroxy-3-methylbutanoate <=> 3-Methyl-2-oxobutanoic acid + H2O (R04441, EC 4.2.1.9). Catalysed by dihydroxy-acid dehydratase: ilvD (MTES_3193).
  5,6-Dihydrouracil => 3-Ureidopropionate. 5,6-Dihydrouracil + H2O <=> 3-Ureidopropionate (R02269, EC 3.5.2.2). Catalysed by dihydropyrimidinase: hydA (MTES_2924).
  3-Ureidopropionate => beta-Alanine. 3-Ureidopropionate + H2O <=> beta-Alanine + CO2 + Ammonia (R00905, EC 3.5.1.6). Catalysed by beta-ureidopropionase: MTES_2925; beta-ureidopropionase / N-carbamoyl-L-amino-acid hydrolase: MTES_1773.
  Pantetheine => Pantetheine 4'-phosphate. ATP + Pantetheine <=> ADP + Pantetheine 4'-phosphate (R02971, EC 2.7.1.33). Catalysed by type I pantothenate kinase: coaA.
  N-((R)-Pantothenoyl)-L-cysteine => (R)-4'-Phosphopantothenoyl-L-cysteine. ATP + N-((R)-Pantothenoyl)-L-cysteine <=> ADP + (R)-4'-Phosphopantothenoyl-L-cysteine (R04391, EC 2.7.1.33). Catalysed by type I pantothenate kinase: coaA.

Name of this pathway: Pantothenate and CoA biosynthesis - Microbacterium testaceum
KEGG pathway mts00770
Class: Metabolism > Metabolism of cofactors and vitamins

[Modules complete in this genome]
  Valine/isoleucine biosynthesis, pyruvate => valine / 2-oxobutanoate => isoleucine (M00019)
  Coenzyme A biosynthesis, pantothenate => CoA (M00120)
